Pathway: Insulin signaling pathway - Caloenas nicobarica (Nicobar pigeon)
KEGG pathway cnic04910
Organism: Caloenas nicobarica (Nicobar pigeon) (Eukaryotes > Animals > Birds > other Neoaves)
Genes are placed on KEGG's reference pathway by orthology. The organism may not use every step.
Only part of this genome's gene assignments is listed here.
Class: Organismal Systems > Endocrine system

Interactions and regulation (reference wiring, genes placed by orthology):
* Key: -> activation, -| inhibition, => induced expression, =| repressed expression, --- binding, -+- dissociation, ..> indirect effect, -/- lost interaction, ... state change.
* SORBS1 --- FLOT2/FLOT1
* RAPGEF1 --- CBL
* RAPGEF1 -> RHOQ
* CRKL/CRK -> RHOQ
* EXOC7 --- RHOQ
* SOCS1 group (SOCS1, SOCS2, SOCS3, SOCS4) -| INSR (dephosphorylation)
* INSR -> SH2B2; CBL; SHC1 group (SHC1, SHC2, SHC3, SHC4); IRS1/IRS2/135993277 [IRS2] (phosphorylation)
* SH2B2 -> CBL (inhibition)
* IRS1/IRS2/135993277 [IRS2] -> GRB2; PIK3CB group (PIK3CB, PIK3CA, PIK3CD, PIK3R2, PIK3R1, PIK3R3)
* PIK3CB group -> PRKCZ/PRKCI; PDPK1; the complex of RPTOR + MTOR via Phosphatidylinositol-3,4,5-trisphosphate
* PRKCZ/PRKCI ..> SREBF1
* SREBF1 -> ACACA/ACACB; FASN; GCK/135990826 [HK] (indirect effect)
* PDPK1 -> AKT3/AKT1/AKT2; RPS6KB2/RPS6KB1 (phosphorylation)
* PDPK1 -> PRKCZ/PRKCI (phosphorylation)
* AKT3/AKT1/AKT2 -> PDE3B; the complex of RPTOR + MTOR (phosphorylation)
* AKT3/AKT1/AKT2 -| FOXO1; GSK3B; TSC2 (phosphorylation)
* AKT3/AKT1/AKT2 ..> PPP1CB group (PPP1CB, PPP1CA, PPP1CC, PPP1R3A, PPP1R3B, PPP1R3C, PPP1R3E, PPP1R3D, 135998492 [PPP1R3])
* GSK3B -| GYS1/GYS2 (phosphorylation)
* GYS1/GYS2 -> Starch
* FOXO1 -+- PPARGC1A
* FOXO1 => G6PC2/G6PC3/G6PC1; PCK1/PCK2
* PPP1CB group -| PHKG1 group (PHKG1, CALM2, CALM1, CALML4, PHKA2, PHKB, PHKA1, 135995068 [CALM]) (dephosphorylation)
* PPP1CB group -> GYS1/GYS2 (dephosphorylation)
* PHKG1 group -> PYGL/135986451 [PYG] (phosphorylation)
* PYGL/135986451 [PYG] -| Starch
* PDE3B -| 3',5'-Cyclic AMP
* 3',5'-Cyclic AMP -> PRKACB group (PRKACB, PRKAR2B, PRKAR2A, PRKAR1B, PRKAR1A)
* PRKACB group -> LIPE (phosphorylation)
* the complex of RPTOR + MTOR -> RPS6KB2/RPS6KB1 (phosphorylation)
* the complex of RPTOR + MTOR -| EIF4EBP1 (phosphorylation)
* EIF4EBP1 -| EIF4E/EIF4E2/EIF4E1B
* RPS6KB2/RPS6KB1 -> RPS6
* GRB2 -> SOS1/SOS2
* SOS1/SOS2 -> HRAS/KRAS/NRAS
* HRAS/KRAS/NRAS -> BRAF/RAF1
* BRAF/RAF1 -> MAP2K1/MAP2K2 (phosphorylation)
* MAP2K1/MAP2K2 -> MAPK1 (phosphorylation)
* MAPK1 -> MKNK2/MKNK1 (phosphorylation)
* MKNK2/MKNK1 -> EIF4E/EIF4E2/EIF4E1B (phosphorylation)
* SHC1 group -> GRB2
* PTPN1 -| INSR; IRS1/IRS2/135993277 [IRS2] (dephosphorylation)
* INPPL1/135993346 [SHIP2] -| Phosphatidylinositol-3,4,5-trisphosphate
* INPP5A -| Phosphatidylinositol-3,4,5-trisphosphate
* PRKAA2 group (PRKAA2, PRKAA1, PRKAB1, PRKAB2, PRKAG2, PRKAG3, PRKAG1) -| ACACA/ACACB (phosphorylation)
* INS -> INSR
* MAPK10/MAPK8/MAPK9 -| IRS1/IRS2/135993277 [IRS2] (phosphorylation)
* IKBKB -| IRS1/IRS2/135993277 [IRS2] (phosphorylation)
* PTPRF -| INSR; IRS1/IRS2/135993277 [IRS2] (dephosphorylation)
* PTPRF ..> SHC1 group
* the complex of TSC2 + TSC1 -| RHEB
* RHEB -> the complex of RPTOR + MTOR

Genes:
* FASN (135996026): fatty acid synthase, animal type [K00665; EC 2.3.1.85]
* 135986451: glycogen phosphorylase [K00688; EC 2.4.1.1]
* PYGL (135989075): glycogen phosphorylase [K00688; EC 2.4.1.1]
* GYS1 (136002702): glycogen synthase [K00693; EC 2.4.1.11]
* GYS2 (136003207): glycogen synthase [K00693; EC 2.4.1.11]
* 135990826: hexokinase HKDC1-like isoform X1 [K00844; EC 2.7.1.1]
* PHKG1 (135995583): phosphorylase kinase gamma subunit [K00871; EC 2.7.11.19]
* PIK3CB (135991326): phosphatidylinositol-4,5-bisphosphate 3-kinase catalytic subunit alpha/beta/delta [K00922; EC 2.7.1.153]
* PIK3CA (135991656): phosphatidylinositol-4,5-bisphosphate 3-kinase catalytic subunit alpha/beta/delta [K00922; EC 2.7.1.153]
* PIK3CD (135997453): phosphatidylinositol-4,5-bisphosphate 3-kinase catalytic subunit alpha/beta/delta [K00922; EC 2.7.1.153]
* G6PC2 (135990402): glucose-6-phosphatase [K01084; EC 3.1.3.9]
* G6PC3 (135997977): glucose-6-phosphatase [K01084; EC 3.1.3.9]
* G6PC1 (135998086): glucose-6-phosphatase [K01084; EC 3.1.3.9]
* INPP5A (135990779): inositol polyphosphate 5-phosphatase INPP5A [K01106; EC 3.1.3.56]
* PCK1 (135994900): phosphoenolpyruvate carboxykinase (GTP) [K01596; EC 4.1.1.32]
* PCK2 (135999472): phosphoenolpyruvate carboxykinase (GTP) [K01596; EC 4.1.1.32]
* ACACB (135995126): acetyl-CoA carboxylase / biotin carboxylase 2 [K01946; EC 6.4.1.2, 6.3.4.14, 2.1.3.15]
* CALM2 (135986695): calmodulin [K02183]
* CALM1 (135989909): calmodulin [K02183]
* CALML4 (135992725): calmodulin [K02183]
* 135995068: calmodulin [K02183]
* PIK3R2 (135999029): phosphoinositide-3-kinase regulatory subunit alpha/beta/delta [K02649]
* PIK3R1 (136001334): phosphoinositide-3-kinase regulatory subunit alpha/beta/delta [K02649]
* PIK3R3 (136001359): phosphoinositide-3-kinase regulatory subunit alpha/beta/delta [K02649]
* HRAS (135988832): GTPase HRas [K02833]
* RPS6 (136002601): small subunit ribosomal protein S6e [K02991]
* GSK3B (135986996): glycogen synthase kinase 3 beta [K03083; EC 2.7.11.26]
* SOS1 (135986615): son of sevenless [K03099]
* SOS2 (135989259): son of sevenless [K03099]
* EIF4E (135988263): translation initiation factor 4E [K03259]
* EIF4E2 (135991476): translation initiation factor 4E [K03259]
* EIF4E1B (135993953): translation initiation factor 4E [K03259]
* PRKACB (136001592): protein kinase A [K04345; EC 2.7.11.11]
* GRB2 (135996231): growth factor receptor-bound protein 2 [K04364]
* BRAF (136003124): B-Raf proto-oncogene serine/threonine-protein kinase [K04365; EC 2.7.11.1]
* RAF1 (135993157): RAF proto-oncogene serine/threonine-protein kinase [K04366; EC 2.7.11.1]
* MAP2K1 (135992383): mitogen-activated protein kinase kinase 1 [K04368; EC 2.7.12.2]
* MAP2K2 (135999010): mitogen-activated protein kinase kinase 2 [K04369; EC 2.7.12.2]
* MAPK1 (135995149): mitogen-activated protein kinase 1/3 [K04371; EC 2.7.11.24]
* MKNK2 (135998973): MAP kinase interacting serine/threonine kinase [K04372; EC 2.7.11.1]
* MKNK1 (136001716): MAP kinase interacting serine/threonine kinase [K04372; EC 2.7.11.1]
* CRKL (135995273): C-crk adapter molecule crk [K04438]
* CRK (135995778): C-crk adapter molecule crk [K04438]
* MAPK10 (135987959): mitogen-activated protein kinase 8/9/10 (c-Jun N-terminal kinase) [K04440; EC 2.7.11.24]
* MAPK8 (135990614): mitogen-activated protein kinase 8/9/10 (c-Jun N-terminal kinase) [K04440; EC 2.7.11.24]
* MAPK9 (135993717): mitogen-activated protein kinase 8/9/10 (c-Jun N-terminal kinase) [K04440; EC 2.7.11.24]
* AKT3 (135987259): RAC serine/threonine-protein kinase [K04456; EC 2.7.11.1]
* AKT1 (135989099): RAC serine/threonine-protein kinase [K04456; EC 2.7.11.1]
* AKT2 (136001055): RAC serine/threonine-protein kinase [K04456; EC 2.7.11.1]
* INS (135989883): insulin [K04526]
* INSR (135999104): insulin receptor [K04527; EC 2.7.10.1]
* RPS6KB2 (135989153): ribosomal protein S6 kinase beta [K04688; EC 2.7.11.1]
* RPS6KB1 (135995832): ribosomal protein S6 kinase beta [K04688; EC 2.7.11.1]
* SOCS1 (135994499): suppressor of cytokine signaling 1 [K04694]
* SOCS2 (135996332): suppressor of cytokine signaling 2 [K04695]
* SOCS3 (135995909): suppressor of cytokine signaling 3 [K04696]
* SOCS4 (135989575): suppressor of cytokine signaling 4 [K04697]
* CBL (135998831): E3 ubiquitin-protein ligase CBL [K04707; EC 2.3.2.27]
* PRKAR2B (135991641): cAMP-dependent protein kinase regulator [K04739]
* PRKAR2A (135993141): cAMP-dependent protein kinase regulator [K04739]
* PRKAR1B (135994422): cAMP-dependent protein kinase regulator [K04739]
* PRKAR1A (135996251): cAMP-dependent protein kinase regulator [K04739]
* PTPRF (136002544): receptor-type tyrosine-protein phosphatase F [K05695; EC 3.1.3.48]
* PTPN1 (135994942): tyrosine-protein phosphatase non-receptor type 1 [K05696; EC 3.1.3.48]
* PRKCI (135991423): atypical protein kinase C iota type [K06069; EC 2.7.11.13]
* SORBS1 (135990618): sorbin and SH3 domain containing protein 1 [K06086]
* PPP1CB (135986734): serine/threonine-protein phosphatase PP1 catalytic subunit [K06269; EC 3.1.3.16]
* PPP1CA (135989446): serine/threonine-protein phosphatase PP1 catalytic subunit [K06269; EC 3.1.3.16]
* PPP1CC (135995121): serine/threonine-protein phosphatase PP1 catalytic subunit [K06269; EC 3.1.3.16]
* PDPK1 (135994599): 3-phosphoinositide dependent protein kinase-1 [K06276; EC 2.7.11.1]
* RAPGEF1 (135996415): Rap guanine nucleotide exchange factor 1 [K06277]
* SHC1 (136000144): SHC-transforming protein 1 [K06279]
* IRS2 (135984438): insulin receptor substrate 2 [K07187]
* 135993277: insulin receptor substrate 2 [K07187]
* LIPE (136002685): hormone-sensitive lipase [K07188; EC 3.1.1.79]
* PPP1R3A (135985467): protein phosphatase 1 regulatory subunit 3A/B/C/D/E [K07189]
* PPP1R3B (135988212): protein phosphatase 1 regulatory subunit 3A/B/C/D/E [K07189]
* PPP1R3C (135991134): protein phosphatase 1 regulatory subunit 3A/B/C/D/E [K07189]
* PPP1R3E (135992238): protein phosphatase 1 regulatory subunit 3A/B/C/D/E [K07189]
* PPP1R3D (135994982): protein phosphatase 1 regulatory subunit 3A/B/C/D/E [K07189]
* 135998492: protein phosphatase 1 regulatory subunit 3A/B/C/D/E [K07189]
* PHKA2 (135985219): phosphorylase kinase alpha/beta subunit [K07190]
* PHKB (135991855): phosphorylase kinase alpha/beta subunit [K07190]
* PHKA1 (135993416): phosphorylase kinase alpha/beta subunit [K07190]
* FLOT2 (135995543): flotillin [K07192]
* FLOT1 (136000817): flotillin [K07192]
* SH2B2 (135995703): SH2B adapter protein 2 [K07193]
* RHOQ (135987160): Ras homolog gene family, member Q [K07194]
* EXOC7 (135996031): exocyst complex component 7 [K07195]
* SREBF1 (135994179): sterol regulatory element-binding transcription factor 1 [K07197]
* PRKAA2 (136001401): 5'-AMP-activated protein kinase, catalytic alpha subunit [K07198; EC 2.7.11.31]
* PRKAA1 (136002017): 5'-AMP-activated protein kinase, catalytic alpha subunit [K07198; EC 2.7.11.31]
* PRKAB1 (135995239): 5'-AMP-activated protein kinase, regulatory beta subunit [K07199]
* PRKAB2 (135996798): 5'-AMP-activated protein kinase, regulatory beta subunit [K07199]
* PRKAG2 (135984728): 5'-AMP-activated protein kinase, regulatory gamma subunit [K07200]
* PRKAG3 (135990538): 5'-AMP-activated protein kinase, regulatory gamma subunit [K07200]
* PRKAG1 (136000465): 5'-AMP-activated protein kinase, regulatory gamma subunit [K07200]
* FOXO1 (136001978): forkhead box protein O1 [K07201]
* PPARGC1A (135988458): alpha peroxisome proliferator-activated receptor gamma coactivator 1-alpha [K07202]
* MTOR (135997326): serine/threonine-protein kinase mTOR [K07203; EC 2.7.11.1]
* RPTOR (135996022): regulatory associated protein of mTOR [K07204]
* EIF4EBP1 (135998490): eukaryotic translation initiation factor 4E binding protein 1 [K07205]
* TSC1 (135996422): tuberous sclerosis 1 [K07206]
* TSC2 (135994588): tuberous sclerosis 2 [K07207]
* RHEB (135985250): Ras homolog enriched in brain [K07208]
* IKBKB (135998531): inhibitor of nuclear factor kappa-B kinase subunit beta [K07209; EC 2.7.11.10]
* KRAS (135999385): GTPase KRas [K07827]
* NRAS (135997059): GTPase NRas [K07828]
* ACACA (135995523): acetyl-CoA carboxylase / biotin carboxylase 1 [K11262; EC 6.4.1.2, 6.3.4.14, 2.1.3.15]
* GCK (135998367): glucokinase [K12407; EC 2.7.1.2]
* PDE3B (135989306): cGMP-inhibited 3',5'-cyclic phosphodiesterase B [K13296; EC 3.1.4.17]
* INPPL1 (135988707): phosphatidylinositol-3,4,5-trisphosphate 5-phosphatase 2 [K15909; EC 3.1.3.86]
* 135993346: phosphatidylinositol-3,4,5-trisphosphate 5-phosphatase 2 [K15909; EC 3.1.3.86]
* IRS1 (135991541): insulin receptor substrate 1 [K16172]
* SHC2 (135998941): SHC-transforming protein 2 [K17447]
* SHC3 (136001527): SHC-transforming protein 3 [K17448]
* SHC4 (135992401): SHC-transforming protein 4 [K17449]
* TBC1D4 (135986927): TBC1 domain family member 4 [K17902]
* PRKCZ (135997359): atypical protein kinase C zeta type [K18952; EC 2.7.11.13]
